Pyrimidine salvage in Litorivicinus lipolyticus IMCC 1097

Genome GCF_009650135.1 (Gammaproteobacteria); 6 of 11 orthologous groups present.

- Cdd, Cytidine deaminase (COG0295; EC 3.5.4.5): GH975_RS11620 (WP_153714679.1, 129 aa)
  (1) cytidine + H2O + H(+) = uridine + NH4(+). (2) 2'-deoxycytidine + H2O + H(+) = 2'-deoxyuridine + NH4(+)
- SsnA, Cytosine deaminase (COG0402; EC 3.5.4.1): GH975_RS05465 (WP_211365849.1, 436 aa), GH975_RS11405 (WP_153714639.1, 414 aa), GH975_RS11445 (WP_153714646.1, 450 aa)
  cytosine + H2O + H(+) = uracil + NH4(+)
- NrdB, Ribonucleotide reductase beta subunit (COG0208; EC 1.17.4.1): GH975_RS03550 (WP_153713195.1, 434 aa)
  a 2'-deoxyribonucleoside 5'-diphosphate + [thioredoxin]-disulfide + H2O = a ribonucleoside 5'-diphosphate + [thioredoxin]-dithiol
- NrdA, Ribonucleotide reductase alpha subunit (COG0209; EC 1.17.4.1): GH975_RS03555 (WP_153713196.1, 969 aa)
  a 2'-deoxyribonucleoside 5'-diphosphate + [thioredoxin]-disulfide + H2O = a ribonucleoside 5'-diphosphate + [thioredoxin]-dithiol
- Tdk, Thymidine kinase (COG1435; EC 2.7.1.21): GH975_RS11550 (WP_153714666.1, 209 aa)
  thymidine + ATP = dTMP + ADP + H(+)
- URH1, Pyrimidine-specific ribonucleoside hydrolase (COG1957; EC 3.2.2.8): GH975_RS01960 (WP_153712898.1, 305 aa)
  a pyrimidine ribonucleoside + H2O = a pyrimidine nucleobase + D-ribose
Not found in this genome: Upp (COG0035), PyrR (COG2065), Udk (COG0572), DeoA (COG0213), Udp (COG2820)
